# Phytohormone action > auxin > biosynthesis > indole-3-pyruvic acid (IPyA) pathway

Organism: Selaginella moellendorffii
Source: MapMan bin assignment (PLAZA 5.0)

Phytohormone action > auxin > biosynthesis > indole-3-pyruvic acid (IPyA) pathway > tryptophan aminotransferase (1):
SMO115G0195

Phytohormone action > auxin > biosynthesis > indole-3-pyruvic acid (IPyA) pathway > flavin-dependent monooxygenase (YUCCA) (3):
SMO351G0029, SMO358G0289, SMO367G0199

Identifier: 11.2.1.1
Parent bin: Phytohormone action > auxin > biosynthesis
Child terms with annotated genes: Phytohormone action > auxin > biosynthesis > indole-3-pyruvic acid (IPyA) pathway > tryptophan aminotransferase (1); Phytohormone action > auxin > biosynthesis > indole-3-pyruvic acid (IPyA) pathway > flavin-dependent monooxygenase (YUCCA) (3)
